S-adenosyl-L-methionine biosynthesis in Gemmobacter lutimaris

Class: Amino-acid biosynthesis. Proteins placed by automatic annotation (unreviewed entries).

Sub-pathway: S-adenosyl-L-methionine from L-methionine
Step 1 of 1: methionine adenosyltransferase (EC 2.5.1.6). Genes: metK (D2N39_08670, A0A398BXF9)
  L-methionine + ATP + H2O = S-adenosyl-L-methionine + phosphate + diphosphate [RHEA:21080]
